Lanosterol biosynthesis in Colletotrichum shisoi

Class: Terpene metabolism. Proteins placed by automatic annotation (unreviewed entries).

Sub-pathway: lanosterol from farnesyl diphosphate
Step 1 of 3: squalene synthase (EC 2.5.1.21). Genes: Erg-6 (CSHISOI_05551, A0A5Q4BSC0)
  2 (2E,6E)-farnesyl diphosphate + NADH + H(+) = squalene + 2 diphosphate + NAD(+) [RHEA:32299]
  2 (2E,6E)-farnesyl diphosphate + NADPH + H(+) = squalene + 2 diphosphate + NADP(+) [RHEA:32295]
Step 2 of 3: squalene monooxygenase (EC 1.14.14.17). Genes: ERG1 (CSHISOI_04919, A0A5Q4BQE5)
  squalene + reduced [NADPH--hemoprotein reductase] + O2 = (S)-2,3-epoxysqualene + oxidized [NADPH--hemoprotein reductase] + H2O + H(+) [RHEA:25282]
